Organism: Fischerella major NIES-592. Proteins placed by automatic annotation (unreviewed entries).

Sub-pathway: S-adenosyl-L-methionine from L-methionine
Step 1 of 1: methionine adenosyltransferase (EC 2.5.1.6). Genes: metK (NIES592_00055, A0A1U7H4B4)
  L-methionine + ATP + H2O = S-adenosyl-L-methionine + phosphate + diphosphate [RHEA:21080]

Pathway: S-adenosyl-L-methionine biosynthesis (amino-acid biosynthesis) in Fischerella major NIES-592.
